AMP biosynthesis via de novo pathway in Cnuella takakiae

Class: Purine metabolism. Proteins placed by automatic annotation (unreviewed entries).

Sub-pathway: AMP from IMP
Step 1 of 2: adenylosuccinate synthase (EC 6.3.4.4). Genes: purA (SAMN05444008_10397, A0A1M4WPJ7)
  IMP + L-aspartate + GTP = N(6)-(1,2-dicarboxyethyl)-AMP + GDP + phosphate + 2 H(+) [RHEA:15753]
Step 2 of 2: adenylosuccinate lyase (EC 4.3.2.2). Genes: SAMN05444008_102210 (A0A1M4VBT3)
  N(6)-(1,2-dicarboxyethyl)-AMP = fumarate + AMP [RHEA:16853]
  (2S)-2-[5-amino-1-(5-phospho-beta-D-ribosyl)imidazole-4-carboxamido]succinate = 5-amino-1-(5-phospho-beta-D-ribosyl)imidazole-4-carboxamide + fumarate [RHEA:23920]
